One subsystem of Gut microbiome atlas model msp_1840, a genome-scale metabolic model of unclassified Clostridiales Family XIII. Incertae Sedis (metagenomic species pangenome msp_1840): 7 reactions.
The model file names no subsystems; reactions are grouped by the subsystem or pathway that their identifiers have in BiGG, VMH, KEGG or MetaCyc, so a group may be only a fragment of its pathway.

1. 5-methyltetrahydrofolate:NADP+ oxidoreductase, EC 1.5.1.20, 1.7.99.5
   NADPH + H+ + 5-10-Methylenetetrahydrofolate -> NADP + 5-Methyltetrahydrofolate  (cytosol)

2. 5-Formiminotetrahydrofolate ammonia-lyase (cyclizing), EC 4.3.1.4
   2 H+ + 5-Formiminotetrahydrofolate -> NH3 + 5-10-Methenyltetrahydrofolate  (cytosol)

3. rxn03005, EC 2.1.2.2
   H2O + 5-10-Methenyltetrahydrofolate + GAR -> 2 H+ + Tetrahydrofolate + N-Formyl-GAR  (cytosol)

4. Formate:tetrahydrofolate ligase (ADP-forming), EC 3.5.4.9, 6.3.4.3
   ATP + Formate + Tetrahydrofolate -> ADP + Phosphate + 10-Formyltetrahydrofolate  (cytosol)

5. 5,6,7,8-Tetrahydrofolate:NAD+ oxidoreductase, EC 1.5.1.3
   2 NAD + Tetrahydrofolate <-> 2 NADH + 2 H+ + Folate  (cytosol)

6. 5-Formyltetrahydrofolate:L-glutamate N-formiminotransferase, EC 2.1.2.5
   L-Glutamate + 5-Formyltetrahydrofolate -> H+ + Tetrahydrofolate + N-Formyl-L-glutamate  (cytosol)

7. 5-methyltetrahydrofolate:NAD+ oxidoreductase, EC 1.5.1.20
   NADH + H+ + 5-10-Methylenetetrahydrofolate -> NAD + 5-Methyltetrahydrofolate  (cytosol)

Subsystem: One carbon pool by folate